Organism: Sinorhizobium sojae CCBAU 05684. Proteins placed by automatic annotation (unreviewed entries).

Sub-pathway: 5-phospho-alpha-D-ribose 1-diphosphate from D-ribose 5-phosphate (route I)
Step 1 of 1: ribose-phosphate diphosphokinase (EC 2.7.6.1). Genes: prs (SJ05684_c23880, A0A249PD39)
  D-ribose 5-phosphate + ATP = 5-phospho-alpha-D-ribose 1-diphosphate + AMP + H(+) [RHEA:15609]

Sub-pathway: 5-phospho-alpha-D-ribose 1-diphosphate from D-ribose 5-phosphate (route II)
Step 3 of 3: ribose 1,5-bisphosphate phosphokinase (EC 2.7.4.23). Genes: phnN (SJ05684_b52030, A0A249PKE1)
  alpha-D-ribose 1,5-bisphosphate + ATP = 5-phospho-alpha-D-ribose 1-diphosphate + ADP [RHEA:20109]

Not placed at a step:
Member: phosphopentomutase (EC 5.4.2.7). Genes: deoB (SJ05684_c35000, A0A249PGK9)
  alpha-D-ribose 1-phosphate = D-ribose 5-phosphate [RHEA:18793]
  2-deoxy-alpha-D-ribose 1-phosphate = 2-deoxy-D-ribose 5-phosphate [RHEA:27658]

Pathway: 5-phospho-alpha-D-ribose 1-diphosphate biosynthesis (metabolic intermediate biosynthesis) in Sinorhizobium sojae CCBAU 05684.
